Organism: Trifolium subterraneum. Proteins placed by automatic annotation (unreviewed entries).

Member: phosphatidyl-N-methylethanolamine N-methyltransferase (EC 2.1.1.71). Genes: TSUD_259920 (A0A2Z6M3C9)
  a 1,2-diacyl-sn-glycero-3-phospho-N-methylethanolamine + S-adenosyl-L-methionine = a 1,2-diacyl-sn-glycero-3-phospho-N,N-dimethylethanolamine + S-adenosyl-L-homocysteine + H(+) [RHEA:32735]
  a 1,2-diacyl-sn-glycero-3-phospho-N,N-dimethylethanolamine + S-adenosyl-L-methionine = a 1,2-diacyl-sn-glycero-3-phosphocholine + S-adenosyl-L-homocysteine + H(+) [RHEA:32739]
Other members. Genes: TSUD_364770 (A0A2Z6N0A5)

Pathway: phosphatidylcholine biosynthesis (phospholipid metabolism) in Trifolium subterraneum.
